AGORA2 Pseudomonas oleovorans MOIL14HWK12: Lipopolysaccharide biosynthesis
Organism: Pseudomonas oleovorans MOIL14HWK12
30 reactions and 17 genes.
Reactions are grouped by the subsystem they have in other AGORA2 strains.

1. 3-deoxy-D-manno-octulosonic-acid 8-phosphate synthease, reversible (KDOPSr), EC 2.5.1.55
   D-Arabinose 5-phosphate + H2O + Phosphoenolpyruvate <=> 3-Deoxy-D-manno-octulosonate 8-phosphate + phosphate  (cytoplasm)
   Genes: g.206609.CDS.2365
   MetaNetX MNXR3176

2. 3-Deoxy-D-manno-octulosonate synthase (KDOS), EC 4.1.2.23
   D-Arabinose + Pyruvate => 3-Deoxy-D-manno-2-octulosonate  (cytoplasm)
   MetaNetX MNXR7083

3. 3-deoxy-manno-octulosonate cytidylyltransferase (KDOCT2), EC 2.7.7.38
   CTP + 3-Deoxy-D-manno-2-octulosonate => CMP-3-deoxy-D-manno-octulosonate + Diphosphate  (cytoplasm)
   Genes: g.206609.CDS.423 or g.206609.CDS.2445
   MetaNetX MNXR69298

4. 3-deoxy-D-manno-octulosonic acid transferase (CDOSKT), EC 2.4.99.13
   CMP-3-deoxy-D-manno-octulosonate + KDO-lipid IV(A) <=> CMP + H+ + KDO(2)-lipid IV(A)  (cytoplasm)
   MetaNetX MNXR3620

5. Endotoxin Synthesis (lauroyl transferase) (EDTXS1), EC 2.3.1.-
   Dodecanoyl-ACP (n-C12:0ACP) + KDO(2)-lipid IV(A) => acyl carrier protein + KDO(2)-lipid IV(A) with laurate  (cytoplasm)
   Genes: g.206609.CDS.2655 or g.206609.CDS.4068
   MetaNetX MNXR37169

6. Endotoxin Synthesis (myristoyl transferase) (EDTXS2), EC 2.3.1.-
   KDO(2)-lipid IV(A) with laurate + Myristoyl-ACP (n-C14:0ACP) => acyl carrier protein + KDO(2)-lipid (A)  (cytoplasm)
   MetaNetX MNXR26675

7. heptosyltransferase I (LPS core synthesis) (HEPT1), EC 2.4.1.-
   ADP-L-glycero-D-manno-heptose + KDO(2)-lipid (A) => ADP + H+ + heptosyl-kdo2-lipidA  (cytoplasm)
   Genes: g.206609.CDS.3698
   MetaNetX MNXR2941

8. heptosyltransferase II (LPS core synthesis) (HEPT2), EC 2.4.1.-
   ADP-L-glycero-D-manno-heptose + heptosyl-kdo2-lipidA => ADP + H+ + heptosyl-heptosyl-kdo2-lipidA  (cytoplasm)
   Genes: g.206609.CDS.3271
   MetaNetX MNXR2942

9. LPS heptose kinase I (LPS core synthesis) (HEPK1), EC 2.7.1.166
   ATP + heptosyl-heptosyl-kdo2-lipidA => ADP + H+ + phospho-heptosyl-heptosyl-kdo2-lipidA  (cytoplasm)
   Genes: g.206609.CDS.3452
   MetaNetX MNXR69227

10. heptosyltransferase III (LPS core synthesis) (HEPT3), EC 2.4.1.-
   ADP-L-glycero-D-manno-heptose + phospho-heptosyl-heptosyl-kdo2-lipidA => ADP + H+ + heptosyl-phospho-heptosyl-heptosyl-kdo2-lipidA  (cytoplasm)
   MetaNetX MNXR83108

11. LPS heptose kinase II (LPS core synthesis) (HEPK2), EC 2.7.1.167
   ATP + heptosyl-phospho-heptosyl-heptosyl-kdo2-lipidA => ADP + H+ + phospho-heptosyl-phospho-heptosyl-heptosyl-kdo2-lipidA  (cytoplasm)
   MetaNetX MNXR69228

12. 3-deoxy-D-manno-octulosonic acid transferase III (LPS core biosynthesis) (MOAT3C), EC 2.4.99.12
   CMP-3-deoxy-D-manno-octulosonate + phospho-heptosyl-phospho-heptosyl-heptosyl-kdo2-lipidA => CMP + H+ + kdo-phospho-heptosyl-phospho-heptosyl-heptosyl-kdo2-lipidA  (cytoplasm)
   MetaNetX MNXR69478

13. rhamnosyltransferase I (LPS core biosynthesis) (RHAT1), EC 2.4.1.-
   dTDP-L-rhamnose + kdo-phospho-heptosyl-phospho-heptosyl-heptosyl-kdo2-lipidA => dTDP + H+ + inner core oligosaccharide lipid A (E coli)  (cytoplasm)
   MetaNetX MNXR94267

14. glucosyltransferase I (LPS core synthesis) (GLCTR1), EC 2.4.1.-
   inner core oligosaccharide lipid A (E coli) + UDPglucose => glucosyl-inner core oligosaccharide lipid A + H+ + UDP  (cytoplasm)
   Genes: g.206609.CDS.3540
   MetaNetX MNXR94192

15. galactosyltransferase I (LPS core synthesis) (GALT1), EC 2.4.1.-
   glucosyl-inner core oligosaccharide lipid A + UDPglucose => galactosyl-glucosyl-inner core oligosaccharide lipid A + H+ + UDP  (cytoplasm)
   MetaNetX MNXR69104

16. glucosyltransferase II (LPS core synthesis) (GLCTR2), EC 2.4.1.-
   galactosyl-glucosyl-inner core oligosaccharide lipid A + UDPglucose => glucosyl-galactosyl-glucosyl-inner core oligosaccharide lipid A + H+ + UDP  (cytoplasm)
   MetaNetX MNXR69158

17. glucosyltransferase III (LPS core synthesis) (GLCTR3), EC 2.4.1.-
   glucosyl-galactosyl-glucosyl-inner core oligosaccharide lipid A + UDPglucose => glucosyl-glucosyl-galactosyl-glucosyl-inner core oligosaccharide lipid A + H+ + UDP  (cytoplasm)
   MetaNetX MNXR69159

18. heptosyltransferase IV (LPS core synthesis) (HEPT4), EC 2.4.1.56
   ADP-L-glycero-D-manno-heptose + glucosyl-glucosyl-galactosyl-glucosyl-inner core oligosaccharide lipid A => ADP + core oligosaccharide lipid A + H+  (cytoplasm)
   MetaNetX MNXR83109

19. 3-deoxy-D-manno-octulosonic acid transferase (MOAT), EC 2.4.99.12
   CMP-3-deoxy-D-manno-octulosonate + 2,3,23-Tetrakis(beta-hydroxymyristoyl)-D-glucosaminyl-1,6-beta-D-glucosamine 1,4-bisphosphate => CMP + H+ + KDO-lipid IV(A)  (cytoplasm)
   MetaNetX MNXR3619

20. sedoheptulose 7-phosphate isomerase (reversible) (S7PIr), EC 5.3.1.-
   Sedoheptulose 7-phosphate <=> D-Glycero-D-manno-heptose 7-phosphate  (cytoplasm)
   MetaNetX MNXR19002

21. D-glycero-D-manno-heptose 7-phosphate kinase (GMHEPK), EC 2.7.1.167, 2.7.7.70
   ATP + D-Glycero-D-manno-heptose 7-phosphate => ADP + D-Glycero-D-manno-heptose 1,7-bisphosphate + H+  (cytoplasm)
   MetaNetX MNXR58824

22. D-glycero-D-manno-heptose 1,7-bisphosphate phosphatase (GMHEPPA), EC 3.1.3.82, 3.1.3.83
   D-Glycero-D-manno-heptose 1,7-bisphosphate + H2O => D-Glycero-D-manno-heptose 1-phosphate + phosphate  (cytoplasm)
   MetaNetX MNXR2786

23. D-glycero-D-manno-hepose 1-phosphate adenyltransferase (GMHEPAT), EC 2.7.1.167, 2.7.7.70
   ATP + D-Glycero-D-manno-heptose 1-phosphate + H+ => ADP-D-glycero-D-manno-heptose + Diphosphate  (cytoplasm)
   MetaNetX MNXR74523

24. ADP-D-glycero-D-manno-heptose epimerase (AGMHE), EC 5.1.3.20
   ADP-D-glycero-D-manno-heptose => ADP-L-glycero-D-manno-heptose  (cytoplasm)
   MetaNetX MNXR74422

25. dTDP-4-dehydrorhamnose reductase, reversible (TDPDRRr), EC 1.1.1.133
   dTDP-4-dehydro-6-deoxy-L-mannose(2-) + H+ + NADPH <=> dTDP-L-rhamnose + NADP+  (cytoplasm)
   Genes: g.206609.CDS.3329 or g.206609.CDS.4191 or g.206609.CDS.752 or g.206609.CDS.2084 or g.206609.CDS.752 or g.206609.CDS.3329 or g.206609.CDS.4191 or g.206609.CDS.2084
   MetaNetX MNXR69950

26. UDP-3-O-acetylglucosamine deacetylase (UHGADA), EC 3.5.1.108
   H2O + UDP-3-O-(3-hydroxytetradecanoyl)-N-acetylglucosamine => Acetate + UDP-3-O-(3-hydroxytetradecanoyl)-D-glucosamine  (cytoplasm)
   Genes: g.206609.CDS.3740
   MetaNetX MNXR56025

27. UDP-3-O-(3-hydroxymyristoyl)glucosamine acyltransferase (U23GAAT), EC 2.3.1.191
   (R)-3-Hydroxytetradecanoyl-[acyl-carrier protein] + UDP-3-O-(3-hydroxytetradecanoyl)-D-glucosamine => acyl carrier protein + H+ + UDP-2,3-bis(3-hydroxytetradecanoyl)glucosamine  (cytoplasm)
   Genes: g.206609.CDS.2206
   MetaNetX MNXR38093

28. Lipid A disaccaride synthase (LPADSS), EC 2.4.1.182
   2,3-Bis(3-hydroxytetradecanoyl)-beta-D-glucosaminyl 1-phosphate + UDP-2,3-bis(3-hydroxytetradecanoyl)glucosamine => H+ + Lipid A Disaccharide + UDP  (cytoplasm)
   Genes: g.206609.CDS.2250
   MetaNetX MNXR55674

29. Tetraacyldisaccharide 4kinase (TDSK), EC 2.7.1.130
   ATP + Lipid A Disaccharide => ADP + H+ + 2,3,23-Tetrakis(beta-hydroxymyristoyl)-D-glucosaminyl-1,6-beta-D-glucosamine 1,4-bisphosphate  (cytoplasm)
   Genes: g.206609.CDS.231
   MetaNetX MNXR5010

30. UDP-sugar hydrolase (USHD), EC 3.6.1.45
   H2O + UDP-2,3-bis(3-hydroxytetradecanoyl)glucosamine => 2 H+ + 2,3-Bis(3-hydroxytetradecanoyl)-beta-D-glucosaminyl 1-phosphate + UMP  (cytoplasm)
   MetaNetX MNXR5314

Genes: g.206609.CDS.2655, g.206609.CDS.4068, g.206609.CDS.3540, g.206609.CDS.3452, g.206609.CDS.3698, g.206609.CDS.3271, g.206609.CDS.423, g.206609.CDS.2445, g.206609.CDS.2365, g.206609.CDS.2250, g.206609.CDS.3329, g.206609.CDS.4191, g.206609.CDS.752, g.206609.CDS.2084, g.206609.CDS.231, g.206609.CDS.2206, g.206609.CDS.3740